Menaquinone biosynthesis in Sphingopyxis terrae subsp. ummariensis

Class: Quinol/quinone metabolism. Proteins placed by automatic annotation (unreviewed entries).

Sub-pathway: menaquinol from 1,4-dihydroxy-2-naphthoate
Step 2 of 2: demethylmenaquinone methyltransferase (EC 2.1.1.163); 2-methoxy-6-polyprenyl-1,4-benzoquinol methylase (EC 2.1.1.201). Genes: ubiE (SAMN06295984_2638, A0A1Y6FQI0)
  a 2-demethylmenaquinol + S-adenosyl-L-methionine = a menaquinol + S-adenosyl-L-homocysteine + H(+) [RHEA:42640]
  a 2-methoxy-6-(all-trans-polyprenyl)benzene-1,4-diol + S-adenosyl-L-methionine = a 5-methoxy-2-methyl-3-(all-trans-polyprenyl)benzene-1,4-diol + S-adenosyl-L-homocysteine + H(+) [RHEA:28286]
